UDP-N-acetyl-alpha-D-glucosamine biosynthesis in Mycobacterium parmense

Class: Nucleotide-sugar biosynthesis. Proteins placed by automatic annotation (unreviewed entries).

Sub-pathway: UDP-N-acetyl-alpha-D-glucosamine from N-acetyl-alpha-D-glucosamine 1-phosphate
Step 1 of 1: UDP-N-acetylglucosamine diphosphorylase (EC 2.7.7.23); glucosamine-1-phosphate N-acetyltransferase (EC 2.3.1.157). Genes: glmU (MPRM_55100, A0A7I7Z2Y2)
  N-acetyl-alpha-D-glucosamine 1-phosphate + UTP + H(+) = UDP-N-acetyl-alpha-D-glucosamine + diphosphate [RHEA:13509]
  alpha-D-glucosamine 1-phosphate + acetyl-CoA = N-acetyl-alpha-D-glucosamine 1-phosphate + CoA + H(+) [RHEA:13725]
